Thiamine diphosphate biosynthesis in Melaminivora alkalimesophila

Class: Cofactor biosynthesis. Proteins placed by automatic annotation (unreviewed entries).

Sub-pathway: thiamine diphosphate from thiamine phosphate
Step 1 of 1: thiamine-phosphate kinase (EC 2.7.4.16). Genes: thiL (DFR36_10660, A0A317RE04)
  thiamine phosphate + ATP = thiamine diphosphate + ADP [RHEA:15913]

Not placed at a step:
Member: phosphomethylpyrimidine synthase (EC 4.1.99.17). Genes: thiC (DFR36_102312, A0A317REJ4)
  5-amino-1-(5-phospho-beta-D-ribosyl)imidazole + S-adenosyl-L-methionine = 4-amino-2-methyl-5-(phosphooxymethyl)pyrimidine + CO + 5'-deoxyadenosine + formate + L-methionine + 3 H(+) [RHEA:24840]
Member: thiazole synthase (EC 2.8.1.10). Genes: thiG (DFR36_10563, A0A317R9W5)
  [ThiS sulfur-carrier protein]-C-terminal-Gly-aminoethanethioate + 2-iminoacetate + 1-deoxy-D-xylulose 5-phosphate = [ThiS sulfur-carrier protein]-C-terminal Gly-Gly + 2-[(2R,5Z)-2-carboxy-4-methylthiazol-5(2H)-ylidene]ethyl phosphate + 2 H2O + H(+) [RHEA:26297]
Other members. Genes: DFR36_10559 (A0A317RAA3), DFR36_102262 (A0A317RDE0)
